MapMan bin: Protein biosynthesis > organelle machinery > mitochondrial ribosome > small ribosomal subunit proteome > component mtRPS6
Species: Digitaria exilis
Database: MapMan bin assignment (PLAZA 5.0)
Identifier: 17.7.1.2.5
Parent bin: Protein biosynthesis > organelle machinery > mitochondrial ribosome > small ribosomal subunit proteome

Genes assigned to this bin (2):
- Dexi5A01G0001610
- Dexi5B01G0001640
